A KEGG organism pathway
Organism: Flavobacterium humidisoli (Prokaryotes > Bacteria > Bacteroidota > Flavobacterium)
Genes are placed on KEGG's reference pathway by orthology. The organism may not use every step.

Genes:
  nth (M0M44_13645): endonuclease III [K10773; EC 3.2.2.-, 4.2.99.18]
  M0M44_18050: endonuclease III [K10773; EC 3.2.2.-, 4.2.99.18]
  M0M44_17060: uracil-DNA glycosylase [K03648; EC 3.2.2.27]
  mutY (M0M44_07885): A/G-specific adenine glycosylase [K03575; EC 3.2.2.31]
  M0M44_15465: endonuclease [K05522; EC 3.2.2.-, 4.2.99.18]
  M0M44_07615: DNA-3-methyladenine glycosylase 2 family protein [K01247; EC 3.2.2.21]
  M0M44_08285: DNA-3-methyladenine glycosylase I [K01246; EC 3.2.2.20]
  M0M44_04400: exodeoxyribonuclease III [K01142; EC 3.1.11.2]
  polA (M0M44_08345): DNA polymerase I [K02335; EC 2.7.7.7]
  recJ (M0M44_03290): single-stranded-DNA-specific exonuclease RecJ [K07462; EC 3.1.-.-]
  ligA (M0M44_14955): NAD-dependent DNA ligase LigA [K01972; EC 6.5.1.2]

This pathway is Base excision repair - Flavobacterium humidisoli.
KEGG pathway fhu03410
Class: Genetic Information Processing > Replication and repair
